Biotin metabolism in Colwellia sp. MT41
Subsystem of KBase model GCF_001444365.1, a genome-scale metabolic model of Colwellia sp. MT41. It holds 3 reactions and 3 genes.
The model file names no subsystems; reactions are grouped by the subsystem or pathway that their identifiers have in BiGG, VMH, KEGG or MetaCyc, so a group may be only a fragment of its pathway.

1. 6-Carboxyhexanoyl-CoA:L-alanine C-carboxyhexanoyltransferase (decarboxylating) (rxn02297_c0), EC 2.3.1.47
   L-Alanine + H+ + Pimeloyl-CoA => CoA + CO2 + 8-Amino-7-oxononanoate  (cytosol)
   Genes: CMT41_RS09055

2. S-Adenosyl-L-methionine:8-amino-7-oxononanoate aminotransferase (rxn02312_c0), EC 2.6.1.62
   S-Adenosyl-L-methionine + 8-Amino-7-oxononanoate <=> 7-8-Diaminononanoate + S-Adenosyl-4-methylthio-2-oxobutanoate  (cytosol)
   Genes: CMT41_RS09065

3. 7,8-Diaminononanoate:carbon-dioxide cyclo-ligase (rxn02277_c0), EC 6.3.3.3
   ATP + CO2 + 7-8-Diaminononanoate => ADP + Phosphate + 3 H+ + Dethiobiotin  (cytosol)
   Genes: CMT41_RS09045